benzoate degradation II (aerobic and anaerobic)

Organism: Solanum lycopersicum
Source: LycoCyc Gramene table (computationally predicted pathway/genome database)

Identifier: PWY-283
Synonyms: benzoic acid degradation
Pathway class: Benzoate Degradation
Evidence in the reference record: computational

Reactions in order:
1. benzoate + coenzyme A + ATP => benzoyl-CoA + diphosphate + AMP (EC 6.2.1.25; BENZOATE--COA-LIGASE-RXN)
   enzyme: benzoate-CoA ligase, encoded by SGN-U586544

Genes (1): SGN-U586544
